Organism: Chlamydomonas reinhardtii
Source: MapMan bin assignment (MapMan 3, JGI v5.5)

Glutamate family (5):
CHLRE_02g084400v5, CHLRE_02g084450v5, CHLRE_03g160200v5, CHLRE_03g179500v5, CHLRE_06g282450v5

MapMan bin: "misc > oxidases - copper, flavone etc;amino acid metabolism > degradation
Parent bin: "misc > oxidases - copper, flavone etc;amino acid metabolism
Child terms with annotated genes: "misc > oxidases - copper, flavone etc;amino acid metabolism > degradation > glutamate family (5)
